A KEGG organism pathway
Organism: Thermogutta terrifontis (Prokaryotes > Bacteria > Planctomycetota > Thermogutta)
The steps and any description are KEGG's general ones. This genome's genes are matched to them by orthology.

Interactions and regulation (reference wiring, genes placed by orthology)
Key: -> activation, -| inhibition, => induced expression, =| repressed expression, --- binding, -+- dissociation, ..> indirect effect, -/- lost interaction, ... state change.
THTE_3412 [MMAB] -> Cob(II)alamin (binding/association)

Genes
THTE_3412: ATP:Cob(I)alamin adenosyltransferase [K00798; EC 2.5.1.17]
THTE_0918: 5-methyltetrahydrofolate--homocysteine methyltransferase [K00548; EC 2.1.1.13]
THTE_3702: 5-methyltetrahydrofolate--homocysteine methyltransferase [K00548; EC 2.1.1.13]

Name of this pathway: Cobalamin transport and metabolism - Thermogutta terrifontis
KEGG pathway ttf04980
Class: Organismal Systems > Digestive system
